# Protein biosynthesis > organelle machinery > plastidial ribosome > large ribosomal subunit proteome > component psRPL31

Organism: Trifolium pratense
Source: MapMan bin assignment (PLAZA 5.0)

Genes assigned to this bin (1):
- TPR.G20152

Identifier: 17.7.2.1.26
Parent bin: Protein biosynthesis > organelle machinery > plastidial ribosome > large ribosomal subunit proteome
